# Protein homeostasis > ubiquitin-proteasome system > ubiquitin-fold protein conjugation > Cullin-based ubiquitylation complexes > SKP1-CUL1-FBX (SCF) E3 ubiquitin ligase complexes > scaffold component CUL1/CUL2

Organism: Musa acuminata
Source: MapMan bin assignment (PLAZA 5.0)

Genes assigned to this bin (5):
Ma00_g01260, Ma01_g19440, Ma09_g16460, Ma01_g08230, Ma07_g03810

Identifier: 19.2.2.8.1.1
Parent bin: Protein homeostasis > ubiquitin-proteasome system > ubiquitin-fold protein conjugation > Cullin-based ubiquitylation complexes > SKP1-CUL1-FBX (SCF) E3 ubiquitin ligase complexes
